Lipids in Thermoanaerobaculum aquaticum MP 01
Subsystem of EMBL GEMs Thermoanaerobaculum aquaticum MP 01, a genome-scale metabolic model of Thermoanaerobaculum aquaticum MP 01. It holds 6 reactions and 4 genes.
The model file names no subsystems; reactions are grouped by the subsystem or pathway that their identifiers have in BiGG, VMH, KEGG or MetaCyc, so a group may be only a fragment of its pathway.

- Acetyl-CoA + Decanoyl CoA <=> 3-Oxododecanoyl-CoA + CoA in the cytosol. Acetyl CoA C acyltransferase  decanoyl CoA (EC 2.3.1.16), encoded by WP_038047591.1.
- Acetyl-CoA + Dodecanoyl CoA n C120CoA <=> 3-Oxotetradecanoyl-CoA + CoA in the cytosol. Acetyl CoA C acyltransferase  dodecanoyl CoA, encoded by WP_038047591.1.
- O2 + 2 2-Methylbutanoyl-CoA => 2 H2O + 2 Trans-2-Methylbut-2-enoyl-CoA in the cytosol. Acyl CoA dehydrogenase  2 methylbutnoyl CoA (EC 1.3.99.2), encoded by WP_038049316.1.
- NAD+ + Decanoyl CoA <=> Trans-Dec-2-enoyl-CoA + H+ + NADH in the cytosol. Acyl CoA dehydrogenase  decanoyl CoA (EC 1.1.1, 1.3.99.3), encoded by WP_038049150.1.
- NAD+ + Dodecanoyl CoA n C120CoA <=> H+ + NADH + Trans Dodec 2 enoyl CoA in the cytosol. Acyl CoA dehydrogenase  dodecanoyl CoA, encoded by WP_038049150.1.
- NAD+ + 3-Hydroxy-2-methylpropanoate => H+ + NADH + S Methylmalonate semialdehyde in the cytosol. 3 hydroxyacyl CoA dehydrogenase, encoded by WP_038047590.1.